MapMan bin: Protein modification > phosphorylation > TKL protein kinase superfamily > G-Lectin protein kinase families
Species: Solanum lycopersicum
Database: MapMan bin assignment (PLAZA 5.0)
Identifier: 18.4.1.24
Parent bin: Protein modification > phosphorylation > TKL protein kinase superfamily
Child terms with annotated genes: Protein modification > phosphorylation > TKL protein kinase superfamily > G-Lectin protein kinase families > protein kinase (SD-1) (39); Protein modification > phosphorylation > TKL protein kinase superfamily > G-Lectin protein kinase families > protein kinase (SD-2) (13)

Protein modification > phosphorylation > TKL protein kinase superfamily > G-Lectin protein kinase families > protein kinase (SD-1) (39):
LOC101243729, LOC101243862, LOC101244232, LOC101244394, LOC101244686, LOC101244973, LOC101245411, LOC101246129, LOC101248670, LOC101251977, LOC101258749, LOC101263283, LOC101263787, LOC101264400, LOC101265746, LOC101268703, LOC104644323, LOC104647166, LOC104647168, LOC104648558, LOC104649510, LOC109120785, LOC109120786, LOC109121373, LOC138337131,
LOC138341819, Solyc02g079550.3, Solyc02g079570.4, Solyc02g079710.4, Solyc03g006720.1, Solyc03g006730.3, Solyc03g006770.4, Solyc04g008400.1, Solyc04g077340.3, Solyc07g053130.4, Solyc07g063700.2, Solyc07g063730.3, Solyc07g063780.2, Solyc08g076050.4

Protein modification > phosphorylation > TKL protein kinase superfamily > G-Lectin protein kinase families > protein kinase (SD-2) (13):
- Solyc02g072070.4
- LOC101250622 (putative receptor protein kinase ZmPK1)
- Solyc04g015460.4
- Solyc01g094830.4
- LOC101249768 (serine/threonine-protein kinase-like protein CCR1)
- LOC101259394 (G-type lectin S-receptor-like serine/threonine-protein kinase At1g34300)
- Solyc06g036470.3
- LOC101262633 (G-type lectin S-receptor-like serine/threonine-protein kinase At2g19130)
- LOC101261889 (G-type lectin S-receptor-like serine/threonine-protein kinase At5g24080)
- LOC101250670 (G-type lectin S-receptor-like serine/threonine-protein kinase SD3-1)
- Solyc06g008890.4
- LOC101257492 (G-type lectin S-receptor-like serine/threonine-protein kinase SD2-5)
- LOC101244281 (protein kinase superfamily protein)
